Organism: Antrihabitans cavernicola. Proteins placed by automatic annotation (unreviewed entries).

Other members. Genes: FOY51_21295 (A0A5A7S419), mvk (FOY51_21285, A0A5A7S4X2)

Pathway: isopentenyl diphosphate biosynthesis via mevalonate pathway (isoprenoid biosynthesis) in Antrihabitans cavernicola.
